Organism: Arcticibacter svalbardensis MN12-7. Proteins placed by automatic annotation (unreviewed entries).

Sub-pathway: D-glyceraldehyde 3-phosphate and glycerone phosphate from D-glucose
Step 2 of 4: glucose-6-phosphate isomerase (EC 5.3.1.9). Genes: pgi (ADIARSV_0818, R9GVY8)
  alpha-D-glucose 6-phosphate = beta-D-fructose 6-phosphate [RHEA:11816]
Step 3 of 4: 6-phosphofructokinase (EC 2.7.1.11). Genes: pfkA (ADIARSV_3372, R9GNY1), pfkA (ADIARSV_2077, R9GSQ4)
  beta-D-fructose 6-phosphate + ATP = beta-D-fructose 1,6-bisphosphate + ADP + H(+) [RHEA:16109]
Step 4 of 4: fructose-bisphosphate aldolase (EC 4.1.2.13). Genes: ADIARSV_3574 (R9GNZ8)
  beta-D-fructose 1,6-bisphosphate = D-glyceraldehyde 3-phosphate + dihydroxyacetone phosphate [RHEA:14729]

Sub-pathway: D-glyceraldehyde 3-phosphate from glycerone phosphate
Step 1 of 1: triose-phosphate isomerase (EC 5.3.1.1). Genes: tpiA (ADIARSV_2893, R9GQS1)
  D-glyceraldehyde 3-phosphate = dihydroxyacetone phosphate [RHEA:18585]

Sub-pathway: pyruvate from D-glyceraldehyde 3-phosphate
Step 2 of 5: phosphoglycerate kinase (EC 2.7.2.3). Genes: pgk (ADIARSV_2746, R9GR13)
  (2R)-3-phosphoglycerate + ATP = (2R)-3-phospho-glyceroyl phosphate + ADP [RHEA:14801]
Step 3 of 5: phosphoglycerate mutase (2,3-diphosphoglycerate-dependent) (EC 5.4.2.11); phosphoglycerate mutase (2,3-diphosphoglycerate-independent) (EC 5.4.2.12). Genes: gpmA (ADIARSV_3737, R9GMN7), gpmI (ADIARSV_0232, R9GXY0)
  (2R)-2-phosphoglycerate = (2R)-3-phosphoglycerate [RHEA:15901]
Step 4 of 5: phosphopyruvate hydratase (EC 4.2.1.11). Genes: eno (ADIARSV_2251, R9GSL1)
  (2R)-2-phosphoglycerate = phosphoenolpyruvate + H2O [RHEA:10164]
Step 5 of 5: pyruvate kinase (EC 2.7.1.40). Genes: ADIARSV_0906 (R9GW43)
  pyruvate + ATP = phosphoenolpyruvate + ADP + H(+) [RHEA:18157]

Pathway: glycolysis (carbohydrate degradation) in Arcticibacter svalbardensis MN12-7.
